Glycerol degradation via glycerol kinase pathway in Paenibacillus algicola

Class: Polyol metabolism. Proteins placed by automatic annotation (unreviewed entries).

Sub-pathway: sn-glycerol 3-phosphate from glycerol
Step 1 of 1: glycerol kinase (EC 2.7.1.30). Genes: glpK (E6C60_2640, A0A4P8XKT5)
  glycerol + ATP = sn-glycerol 3-phosphate + ADP + H(+) [RHEA:21644]

Sub-pathway: glycerone phosphate from sn-glycerol 3-phosphate (anaerobic route)
Step 1 of 1: glycerol-3-phosphate dehydrogenase (EC 1.1.5.3). Genes: E6C60_2639 (A0A4P8XP05)
  a quinone + sn-glycerol 3-phosphate = dihydroxyacetone phosphate + a quinol [RHEA:18977]
